Oxidoreductases: acting on paired donors, with incorporation or reduction of molecular oxygen. The oxygen incorporated need not be derived from O2 (EC 1.14) in the metabolic network seed_Opt243277_1 of Vibrio cholerae serotype O1 (strain ATCC 39315 / El Tor Inaba N16961)

- 2-Octaprenyl-3-methyl-6-methoxy-1,4-benzoquinone ,NADPH2:oxygen oxidoreductase (rxn04139): NADPH + 2-methoxy-5-methyl-6-all-trans-octaprenyl-1,4-benzoquinone + O2 => 3-demethylubiquinol-8 + NADP(+) + H2O [cytoplasm]. Genes: peg.2444. EC 1.14.13.-
- L-phenylalanine,tetrahydrobiopterin:oxygen oxidoreductase(4-hydroxylating) (rxn04989): (6R)-L-erythro-5,6,7,8-tetrahydrobiopterin + O2 + L-phenylalanine => L-tyrosine + (4aS,6R)-4a-hydroxy-L-erythro-5,6,7,8-tetrahydrobiopterin [cytoplasm]. Genes: peg.3961. EC 1.14.16.1
- L-Phenylalanine,tetrahydrobiopterin:oxygen oxidoreductase (4-hydroxylating) (rxn01315): (6R)-L-erythro-5,6,7,8-tetrahydrobiopterin + O2 + L-phenylalanine => L-tyrosine + (6R)-L-erythro-6,7-dihydrobiopterin + H2O [cytoplasm]. Genes: peg.3961. EC 1.14.16.1
- nitric oxide, NAD(P)H2:oxygen oxidoreductase (rxn03990): 2 nitric oxide + NADH + 2 O2 <=> NAD(+) + H(+) + 2 nitrate [cytoplasm]. Genes: peg.2924. EC 1.14.12.17
- nitric oxide, NADPH2:oxygen oxidoreductase (rxn03991): 2 nitric oxide + NADPH + 2 O2 <=> NADP(+) + H(+) + 2 nitrate [cytoplasm]. Genes: peg.2924. EC 1.14.12.17
- R04987 (rxn03394): 2-all-trans-octaprenylphenol + NADPH + H(+) + O2 => 3-(all-trans-octaprenyl)benzene-1,2-diol + NADP(+) + H2O [cytoplasm]. Genes: peg.85. EC 1.14.13.240
